L-aspartate biosynthesis

Organism: Vitis vinifera
Source: GrapeCyc enzyme list, placed on PMN pathways by enzyme name (computationally predicted pathway/genome database)

Identifier: ASPARTATESYN-PWY
Synonyms: L-aspartate biosynthesis and degradation
Pathway class: L-aspartate Biosynthesis
Part of: superpathway of L-threonine biosynthesis; superpathway of L-isoleucine biosynthesis I
Linked pathways: L-aspartate -> L-homoserine biosynthesis -> NAD de novo biosynthesis I (from aspartate) -> Amino Acid Biosynthesis -> phosphopantothenate biosynthesis I; oxaloacetate -> TCA cycle I (prokaryotic)
Evidence in the reference record: experimental

Summary (from the reference record of this pathway):
In addition to be a building block for protein synthesis, aspartate, along with glutamate, glutamine, and asparagine are used to transport nitrogen through out the plant, and they represent 70% total free amino acids in Arabidopsis. Nitrogen is first assimilated from the soil into glutamine and glutamate via glutamine synthetase and glutamate synthase, and later into aspartate and asparagine via aspartate aminotransferase and asparagine synthetase. There are six genes in Arabidopsis that encode aspartate aminotransferase, two for the cytosolic isoform (ASP2 and ASP4), two (ASP5 and AtAAT) for the chloroplast, one (ASP1) for mitochondrial, and one (ASP3) for peroxisomal. ASP2 encodes the major cytosolic isoform. It is responsible for synthesizing the bulk of aspartate in the light, which supplies the precursor for asparagine synthesis in the dark[PMID 12068109]. The chloroplast, mitochondrial and peroxisomal isoforms, along with malate dehydrogenase, are predicted to be involved in shuttling reducing powers (NADH) between subcellular compartments via the malate-aspartate shuttle[PMID 16623902].

Reactions in order:
1. oxaloacetate + L-glutamate <=> L-aspartate + 2-oxoglutarate (EC 2.6.1.1; ASPAMINOTRANS-RXN)
   enzyme: aspartate transaminase, encoded by Vitvi18g00362, Vitvi08g00824, Vitvi14g02697, Vitvi04g00328, Vitvi04g00537, Vitvi16g00853, Vitvi11g00318, Vitvi11g00848, Vitvi05g01181, Vitvi11g04052, Vitvi12g00158, Vitvi14g01323, Vitvi07g01783

Genes (13): Vitvi18g00362, Vitvi08g00824, Vitvi14g02697, Vitvi04g00328, Vitvi04g00537, Vitvi16g00853, Vitvi11g00318, Vitvi11g00848, Vitvi05g01181, Vitvi11g04052, Vitvi12g00158, Vitvi14g01323, Vitvi07g01783
